Starch and sucrose metabolism in Arthrobacter alpinus R3 8
Subsystem of EMBL GEMs Arthrobacter alpinus R3 8, a genome-scale metabolic model of Arthrobacter alpinus R3 8. It holds 3 reactions and 3 genes.
The model file names no subsystems; reactions are grouped by the subsystem or pathway that their identifiers have in BiGG, VMH, KEGG or MetaCyc, so a group may be only a fragment of its pathway.

reaction | equation | compartment | EC | gene rule | PMID
Beta-glucosidase | H2O + Cellobiose → 2 D-Glucose | cytosol | 3.2.1.74 | WP_062004851.1 | -
Alpha glucosidase | H2O + Maltose → 2 D-Glucose | cytosol | 3.2.1.20 | WP_062007523.1 | -
Maltose phosphorylase | Maltose + Phosphate → D-Glucose + Beta D Glucose 1 phosphate | cytosol | 2.4.1.8 | WP_062007972.1 | -